# RNA processing > organelle machinery > RNA modification > rRNA methylation

Organism: Triticum turgidum
Source: MapMan bin assignment (PLAZA 5.0)

RNA processing > organelle machinery > RNA modification > rRNA methylation > rRNA methyltransferase (CMAL) (2):
TRITD6Av1G032100 TRITD6Bv1G045170

Identifier: 16.11.3.2
Parent bin: RNA processing > organelle machinery > RNA modification
Child terms with annotated genes: RNA processing > organelle machinery > RNA modification > rRNA methylation > rRNA methyltransferase (CMAL) (2)
